Dimethylallyl diphosphate biosynthesis in Fusarium mexicanum

Class: Isoprenoid biosynthesis. Proteins placed by automatic annotation (unreviewed entries).

Sub-pathway: dimethylallyl diphosphate from isopentenyl diphosphate
Step 1 of 1: isopentenyl-diphosphate Delta-isomerase (EC 5.3.3.2). Genes: FMEXI_8542 (A0A8H5IN77)
  isopentenyl diphosphate = dimethylallyl diphosphate [RHEA:23284]
